MapMan bin: amino acid metabolism > degradation > serine-glycine-cysteine group > glycine > threonine aldolase;amino acid metabolism > degradation > serine-glycine-cysteine group > glycine;amino acid metabolism > synthesis > serine-glycine-cysteine group
Species: Chlamydomonas reinhardtii
Database: MapMan bin assignment (MapMan 3, JGI v5.5)
Parent bin: amino acid metabolism > degradation > serine-glycine-cysteine group > glycine > threonine aldolase;amino acid metabolism > degradation > serine-glycine-cysteine group > glycine;amino acid metabolism > synthesis
Child terms with annotated genes: amino acid metabolism > degradation > serine-glycine-cysteine group > glycine > threonine aldolase;amino acid metabolism > degradation > serine-glycine-cysteine group > glycine;amino acid metabolism > synthesis > serine-glycine-cysteine group > glycine (1)

amino acid metabolism > degradation > serine-glycine-cysteine group > glycine > threonine aldolase;amino acid metabolism > degradation > serine-glycine-cysteine group > glycine;amino acid metabolism > synthesis > serine-glycine-cysteine group > glycine (1):
CHLRE_10g423550v5
